A KEGG organism pathway
Organism: Leuconostoc lactis (Prokaryotes > Bacteria > Bacilli > Leuconostoc)
Projected from a reference pathway through KEGG orthologs, so not all of it need apply to this organism.

Interactions and regulation (reference wiring, genes placed by orthology):
* Key: -> activation, -| inhibition, => induced expression, =| repressed expression, --- binding, -+- dissociation, ..> indirect effect, -/- lost interaction, ... state change.
* BCR17_06440 [dltD] --- BCR17_06430 [dltB]
* BCR17_06435 [dltC] --- D-Alanine

Genes:
* BCR17_00455: N-acetylmuramoyl-L-alanine amidase [K01448; EC 3.5.1.28]
* BCR17_03245: serine protease [K04771; EC 3.4.21.107]
* BCR17_05235: serine protease [K04771; EC 3.4.21.107]
* BCR17_01245: peptidylprolyl isomerase [K03767; EC 5.2.1.8]
* BCR17_06425: D-alanine--poly(phosphoribitol) ligase subunit 1 [K03367; EC 6.1.1.13]
* BCR17_06430: D-alanyl-lipoteichoic acid biosynthesis protein DltB [K03739]
* BCR17_06435: D-alanine--poly(phosphoribitol) ligase subunit 2 [K14188; EC 6.1.1.13]
* BCR17_06440: D-alanyl-lipoteichoic acid biosynthesis protein DltD [K03740]
* BCR17_02290: hypothetical protein [K14205; EC 2.3.2.3]

The pathway described above: Cationic antimicrobial peptide (CAMP) resistance - Leuconostoc lactis
KEGG pathway llf01503
Class: Human Diseases > Drug resistance: antimicrobial
